A KEGG organism pathway
Organism: Flavobacterium cerinum (Prokaryotes > Bacteria > Bacteroidota > Flavobacterium)
Genes are placed on KEGG's reference pathway by orthology. The organism may not use every step.

[Reaction sequence 1]
(1) Oxaloacetate => Phosphoenolpyruvate. ATP + Oxaloacetate <=> ADP + Phosphoenolpyruvate + CO2 (R00341, EC 4.1.1.49). Catalysed by phosphoenolpyruvate carboxykinase (ATP): pckA (NOX80_01765).
(2) Phosphoenolpyruvate <=> 2-Phospho-D-glycerate. 2-Phospho-D-glycerate <=> Phosphoenolpyruvate + H2O (R00658, EC 4.2.1.11). Catalysed by enolase 1/2/3: eno (NOX80_07285).
(3) 2-Phospho-D-glycerate <=> 3-Phospho-D-glycerate (R01518, EC 5.4.2.12). Catalysed by 2,3-bisphosphoglycerate-independent phosphoglycerate mutase: gpmI (NOX80_01055).
(4) 3-Phospho-D-glycerate <=> 3-Phospho-D-glyceroyl phosphate. ATP + 3-Phospho-D-glycerate <=> ADP + 3-Phospho-D-glyceroyl phosphate (R01512, EC 2.7.2.3). Catalysed by phosphoglycerate kinase: NOX80_03760.
(5) 3-Phospho-D-glyceroyl phosphate <=> D-Glyceraldehyde 3-phosphate. D-Glyceraldehyde 3-phosphate + Orthophosphate + NAD+ <=> 3-Phospho-D-glyceroyl phosphate + NADH + H+ (R01061, EC 1.2.1.12). Catalysed by glyceraldehyde 3-phosphate dehydrogenase (phosphorylating): NOX80_00045, gap (NOX80_07960), gap (NOX80_12440).
(6) D-Glyceraldehyde 3-phosphate <=> Glycerone phosphate (R01015, EC 5.3.1.1). Catalysed by triosephosphate isomerase (TIM): tpiA (NOX80_17770).
(7) Glycerone phosphate + D-Glyceraldehyde 3-phosphate <=> D-Fructose 1,6-bisphosphate. D-Fructose 1,6-bisphosphate <=> Glycerone phosphate + D-Glyceraldehyde 3-phosphate (R01068, EC 4.1.2.13). Catalysed by fructose-bisphosphate aldolase, class II: fbaA (NOX80_06205).
(8) D-Fructose 1,6-bisphosphate => D-Fructose 6-phosphate. D-Fructose 1,6-bisphosphate + H2O <=> D-Fructose 6-phosphate + Orthophosphate (R00762, EC 3.1.3.11). Catalysed by fructose-1,6-bisphosphatase I: fbp (NOX80_05150).

[Reaction sequence 2]
(1) Pyruvate + Thiamin diphosphate => 2-(alpha-Hydroxyethyl)thiamine diphosphate. Pyruvate + Thiamin diphosphate <=> 2-(alpha-Hydroxyethyl)thiamine diphosphate + CO2 (R00014, EC 1.2.4.1). Catalysed by pyruvate dehydrogenase E1 component subunit alpha: pdhA (NOX80_06850); pyruvate dehydrogenase E1 component subunit beta: NOX80_06265.
(2) 2-(alpha-Hydroxyethyl)thiamine diphosphate + Enzyme N6-(lipoyl)lysine <=> [Dihydrolipoyllysine-residue acetyltransferase] S-acetyldihydrolipoyllysine + Thiamin diphosphate (R03270, EC 1.2.4.1). Catalysed by pyruvate dehydrogenase E1 component subunit alpha: pdhA; pyruvate dehydrogenase E1 component subunit beta: NOX80_06265.
(3) [Dihydrolipoyllysine-residue acetyltransferase] S-acetyldihydrolipoyllysine <=> Acetyl-CoA + Enzyme N6-(dihydrolipoyl)lysine. Acetyl-CoA + Enzyme N6-(dihydrolipoyl)lysine <=> CoA + [Dihydrolipoyllysine-residue acetyltransferase] S-acetyldihydrolipoyllysine (R02569, EC 2.3.1.12). Catalysed by pyruvate dehydrogenase E2 component (dihydrolipoyllysine-residue acetyltransferase): NOX80_06855.
* Alternative to steps 1-3: Pyruvate => Acetyl-CoA. Pyruvate + CoA + NAD+ <=> Acetyl-CoA + CO2 + NADH + H+ (R00209, EC 1.2.1.104). Catalysed by pyruvate dehydrogenase E1 component subunit alpha: pdhA; pyruvate dehydrogenase E1 component subunit beta: NOX80_06265; dihydrolipoyl dehydrogenase: lpdA (NOX80_12480), lpdA (NOX80_15550); pyruvate dehydrogenase E2 component (dihydrolipoyllysine-residue acetyltransferase): NOX80_06855.
(4) Enzyme N6-(dihydrolipoyl)lysine <=> Enzyme N6-(lipoyl)lysine. Enzyme N6-(dihydrolipoyl)lysine + NAD+ <=> Enzyme N6-(lipoyl)lysine + NADH + H+ (R07618, EC 1.8.1.4). Catalysed by dihydrolipoyl dehydrogenase: lpdA.

[Reaction sequence 3 (genes listed for only part of it)]
(1) alpha-D-Glucose => alpha-D-Glucose 6-phosphate. Reaction R01786 or R02189 or R09085. No gene is listed for this step.
(2) alpha-D-Glucose 6-phosphate <=> D-Fructose 6-phosphate (R13199, EC 5.3.1.9). Catalysed by glucose-6-phosphate isomerase: pgi (NOX80_04225).
(3) D-Fructose 6-phosphate => D-Fructose 1,6-bisphosphate. ATP + D-Fructose 6-phosphate <=> ADP + D-Fructose 1,6-bisphosphate (R00756, EC 2.7.1.11). Catalysed by 6-phosphofructokinase 1: pfkA (NOX80_12435).
(4) D-Fructose 1,6-bisphosphate <=> Glycerone phosphate + D-Glyceraldehyde 3-phosphate. Reaction R01068 (fbaA), as in step 7 of reaction sequence 1.
(5) Glycerone phosphate <=> D-Glyceraldehyde 3-phosphate. Reaction R01015 (tpiA), as in step 6 of reaction sequence 1.
(6) D-Glyceraldehyde 3-phosphate <=> 3-Phospho-D-glyceroyl phosphate. Reaction R01061 (NOX80_00045, gap), as in step 5 of reaction sequence 1.
(7) 3-Phospho-D-glyceroyl phosphate <=> 3-Phospho-D-glycerate. Reaction R01512 (NOX80_03760), as in step 4 of reaction sequence 1.
(8) 3-Phospho-D-glycerate <=> 2-Phospho-D-glycerate. Reaction R01518 (gpmI), as in step 3 of reaction sequence 1.
(9) 2-Phospho-D-glycerate <=> Phosphoenolpyruvate. Reaction R00658 (eno), as in step 2 of reaction sequence 1.
(10) Phosphoenolpyruvate => Pyruvate. ATP + Pyruvate <=> ADP + Phosphoenolpyruvate (R00200, EC 2.7.1.40). Catalysed by pyruvate kinase: pyk (NOX80_02695).

[Further reactions]
* alpha-D-Glucose 6-phosphate <=> beta-D-Glucose 6-phosphate (R02739, EC 5.3.1.9). Catalysed by glucose-6-phosphate isomerase: pgi.
* alpha-D-Glucose 6-phosphate <=> beta-D-Fructose 6-phosphate (R02740, EC 5.3.1.9). Catalysed by glucose-6-phosphate isomerase: pgi.
* Acetate => Acetyl-CoA. ATP + Acetate + CoA <=> AMP + Diphosphate + Acetyl-CoA (R00235, EC 6.2.1.1). Catalysed by acetyl-CoA synthetase: acs (NOX80_13235).
* Acetaldehyde <=> Acetate. Acetaldehyde + NADP+ + H2O <=> Acetate + NADPH + H+ (R00711, EC 1.2.1.-). Catalysed by aldehyde dehydrogenase: NOX80_14630.
* Ethanol <=> Acetaldehyde. Ethanol + NADP+ <=> Acetaldehyde + NADPH + H+ (R00746, EC 1.1.1.2). Catalysed by alcohol dehydrogenase (NADP+): NOX80_09415.
* Ethanol <=> Acetaldehyde. Ethanol + NAD+ <=> Acetaldehyde + NADH + H+ (R00754, EC 1.1.1.1). Catalysed by alcohol dehydrogenase, propanol-preferring: NOX80_16485.
* D-Glucose 1-phosphate => alpha-D-Glucose. D-Glucose 1-phosphate + H2O <=> alpha-D-Glucose + Orthophosphate (R00947, EC 3.1.3.10). Catalysed by glucose-1-phosphatase: NOX80_18580.
* D-Glucose 1-phosphate <=> alpha-D-Glucose 6-phosphate (R00959, EC 5.4.2.2). Catalysed by phosphoglucomutase: NOX80_18165.

This pathway is Glycolysis / Gluconeogenesis - Flavobacterium cerinum.
KEGG pathway fcu00010
Class: Metabolism > Carbohydrate metabolism

[Modules complete in this genome]
* Glycolysis, core module involving three-carbon compounds (M00002)
* Gluconeogenesis, oxaloacetate => fructose-6P (M00003)
* Pyruvate oxidation, pyruvate => acetyl-CoA (M00307)
